L-tryptophan biosynthesis in Helicobacter apodemus

Class: Amino-acid biosynthesis. Proteins placed by automatic annotation (unreviewed entries).

Sub-pathway: L-tryptophan from chorismate
Step 2 of 5: anthranilate phosphoribosyltransferase (EC 2.4.2.18). Genes: trpD (LS72_001215, A0A4U8UFP2)
  N-(5-phospho-beta-D-ribosyl)anthranilate + diphosphate = 5-phospho-alpha-D-ribose 1-diphosphate + anthranilate [RHEA:11768]
Step 4 of 5: indole-3-glycerol-phosphate synthase (EC 4.1.1.48). Genes: LS72_001935 (A0A4V6I6T1)
  1-(2-carboxyphenylamino)-1-deoxy-D-ribulose 5-phosphate + H(+) = (1S,2R)-1-C-(indol-3-yl)glycerol 3-phosphate + CO2 + H2O [RHEA:23476]
Step 4 of 5: indole-3-glycerol-phosphate synthase (EC 4.1.1.48); phosphoribosylanthranilate isomerase (EC 5.3.1.24). Genes: trpF (LS72_001220, A0A4U8UGX6)
  1-(2-carboxyphenylamino)-1-deoxy-D-ribulose 5-phosphate + H(+) = (1S,2R)-1-C-(indol-3-yl)glycerol 3-phosphate + CO2 + H2O [RHEA:23476]
  N-(5-phospho-beta-D-ribosyl)anthranilate = 1-(2-carboxyphenylamino)-1-deoxy-D-ribulose 5-phosphate [RHEA:21540]
Step 5 of 5: tryptophan synthase (EC 4.2.1.20). Genes: trpB (LS72_001385, A0A4U8UG19), trpA (LS72_001200, A0A4U8UIC2), trpB (LS72_001205, A0A4U8UKG1)
  (1S,2R)-1-C-(indol-3-yl)glycerol 3-phosphate + L-serine = D-glyceraldehyde 3-phosphate + L-tryptophan + H2O [RHEA:10532]
